L-arabinose degradation via L-ribulose in Marinihelvus fidelis

Class: Carbohydrate degradation. Proteins placed by automatic annotation (unreviewed entries).

Sub-pathway: D-xylulose 5-phosphate from L-arabinose (bacterial route)
Step 1 of 3: L-arabinose isomerase (EC 5.3.1.4). Genes: araA (F3N42_12510, A0A5N0T6X2)
  beta-L-arabinopyranose = L-ribulose [RHEA:14821]
